A KEGG organism pathway
Organism: Aphidius gifuensis (Eukaryotes > Animals > Insects > Hymenoptera)
The steps and any description are KEGG's general ones. This genome's genes are matched to them by orthology.

[Reactions]
Sulfate <=> Adenylyl sulfate. ATP + Sulfate <=> Diphosphate + Adenylyl sulfate (R00529, EC 2.7.7.4). Catalysed by 3'-phosphoadenosine 5'-phosphosulfate synthase: Papss (122860408).
Adenylyl sulfate => 3'-Phosphoadenylyl sulfate. ATP + Adenylyl sulfate <=> ADP + 3'-Phosphoadenylyl sulfate (R00509, EC 2.7.1.25). Catalysed by 3'-phosphoadenosine 5'-phosphosulfate synthase: Papss.
3'-Phosphoadenylyl sulfate => Adenylyl sulfate. 3'-Phosphoadenylyl sulfate + H2O <=> Adenylyl sulfate + Orthophosphate (R00508, EC 3.1.3.7). Catalysed by 3'(2'), 5'-bisphosphate nucleotidase: 122854494; Golgi-resident PAP phosphatase: 122850708.
Hydrogen sulfide => S-Sulfanylglutathione. Hydrogen sulfide + Glutathione + Quinone <=> S-Sulfanylglutathione + Hydroquinone (R11929, EC 1.8.5.8). Catalysed by eukaryotic sulfide quinone oxidoreductase: Sqor (122847398).
S-Sulfanylglutathione => Sulfite. S-Sulfanylglutathione + Oxygen + H2O <=> Glutathione + Sulfite (R08678, EC 1.13.11.18). Catalysed by sulfur dioxygenase: 122853218.
Methanethiol => Hydrogen sulfide. Methanethiol + Oxygen + H2O <=> Hydrogen sulfide + Formaldehyde + Hydrogen peroxide (R01851, EC 1.8.3.4). Catalysed by methanethiol oxidase: 122852604.

Name of this pathway: Sulfur metabolism - Aphidius gifuensis
KEGG pathway agif00920
Class: Metabolism > Energy metabolism
